Organism: Pisum sativum
Source: MapMan bin assignment (PLAZA 5.0)

Protein (21):
Psat4g013240, Psat6g125000, Psat6g036640, Psat1g145440, Psat5g290800, Psat6g240280, Psat5g074160, Psat1g063840, Psat7g162640, Psat6g062320, Psat0s1037g0040, Psat4g039880, Psat7g074200, Psat2g113040, Psat2g003600, Psat5g252080, Psat5g102200, Psat5g291640, Psat4g040040, Psat4g090840, Psat7g208360

MapMan bin: Vesicle trafficking > post-Golgi trafficking > vesicle tethering > RAB-GTPase activation
Identifier: 22.3.4.2
Parent bin: Vesicle trafficking > post-Golgi trafficking > vesicle tethering
Child terms with annotated genes: Vesicle trafficking > post-Golgi trafficking > vesicle tethering > RAB-GTPase activation > RAB-GTPase-activating protein (RAB-GAP) (21)
